# Lipid metabolism > glycerolipid metabolism > phosphatidylethanolamine biosynthesis

Organism: Arabidopsis thaliana
Source: MapMan bin assignment (MapMan store resource 532)

Lipid metabolism > glycerolipid metabolism > phosphatidylethanolamine biosynthesis > CDP-ethanolamine pathway (5):
emb1187, EMB1075, PECT1, AAPT2, AAPT1

Lipid metabolism > glycerolipid metabolism > phosphatidylethanolamine biosynthesis > extramitochondrial phosphatidylserine decarboxylation pathway (2):
- PSD2 (phosphatidylserine decarboxylase 2)
- PSD3 (phosphatidylserine decarboxylase 3)

Lipid metabolism > glycerolipid metabolism > phosphatidylethanolamine biosynthesis > mitochondrial phosphatidylserine decarboxylation pathway (7):
AT1G22520, AT1G72170, AT4G33100, AT4G39690, AT5G13070, DGS1, PSD1

Lipid metabolism > glycerolipid metabolism > phosphatidylethanolamine biosynthesis > lyso-phosphatidylethanolamine acyltransferase (LPEAT) (2):
AT2G45670 AT1G80950

Identifier: 5.2.4
Parent bin: Lipid metabolism > glycerolipid metabolism
Child terms with annotated genes: Lipid metabolism > glycerolipid metabolism > phosphatidylethanolamine biosynthesis > CDP-ethanolamine pathway (5); Lipid metabolism > glycerolipid metabolism > phosphatidylethanolamine biosynthesis > extramitochondrial phosphatidylserine decarboxylation pathway (2); Lipid metabolism > glycerolipid metabolism > phosphatidylethanolamine biosynthesis > mitochondrial phosphatidylserine decarboxylation pathway (7); Lipid metabolism > glycerolipid metabolism > phosphatidylethanolamine biosynthesis > lyso-phosphatidylethanolamine acyltransferase (LPEAT) (2)
